L-methionine biosynthesis via salvage pathway in Phlebiopsis gigantea 11061_1 CR5-6

Class: Amino-acid biosynthesis. Proteins placed by automatic annotation (unreviewed entries).

Sub-pathway: L-methionine from S-methyl-5-thio-alpha-D-ribose 1-phosphate
Step 1 of 6: S-methyl-5-thioribose-1-phosphate isomerase (EC 5.3.1.23). Genes: MRI1 (PHLGIDRAFT_129654, A0A0C3RTT2)
  5-(methylsulfanyl)-alpha-D-ribose 1-phosphate = 5-(methylsulfanyl)-D-ribulose 1-phosphate [RHEA:19989]
Step 5 of 6: acireductone dioxygenase (Ni(2+)-requiring) (EC 1.13.11.53); acireductone dioxygenase (Fe(2+)-requiring) (EC 1.13.11.54). Genes: ADI1 (PHLGIDRAFT_92895, A0A0C3PGH7)
  1,2-dihydroxy-5-(methylsulfanyl)pent-1-en-3-one + O2 = 3-(methylsulfanyl)propanoate + CO + formate + 2 H(+) [RHEA:14161]
  1,2-dihydroxy-5-(methylsulfanyl)pent-1-en-3-one + O2 = 4-methylsulfanyl-2-oxobutanoate + formate + 2 H(+) [RHEA:24504]
